Organism: Asarcornis scutulata. Proteins placed by automatic annotation (unreviewed entries).

Sub-pathway: N-acetylputrescine from putrescine
Step 1 of 1: diamine N-acetyltransferase (EC 2.3.1.57). Genes: Sat1 (ASASCU_R03882, A0A7K7L917)
  an alkane-alpha,omega-diamine + acetyl-CoA = an N-acetylalkane-alpha,omega-diamine + CoA + H(+) [RHEA:11116]
  spermine + acetyl-CoA = N(1)-acetylspermine + CoA + H(+) [RHEA:33099]
  spermidine + acetyl-CoA = N(1)-acetylspermidine + CoA + H(+) [RHEA:28150]

Pathway: putrescine degradation (amine and polyamine degradation) in Asarcornis scutulata.
